# DNA damage response > DNA damage sensing and signalling > DNA damage checkpoint activation > 9-1-1 DNA damage sensor complex

Organism: Carpinus fangiana
Source: MapMan bin assignment (PLAZA 5.0)

DNA damage response > DNA damage sensing and signalling > DNA damage checkpoint activation > 9-1-1 DNA damage sensor complex > component RAD9 (1):
Cfa006624

DNA damage response > DNA damage sensing and signalling > DNA damage checkpoint activation > 9-1-1 DNA damage sensor complex > component RAD1-LIKE (1):
Cfa012484

DNA damage response > DNA damage sensing and signalling > DNA damage checkpoint activation > 9-1-1 DNA damage sensor complex > component HUS1 (1):
Cfa001948

Identifier: 14.1.3.2
Parent bin: DNA damage response > DNA damage sensing and signalling > DNA damage checkpoint activation
Child terms with annotated genes: DNA damage response > DNA damage sensing and signalling > DNA damage checkpoint activation > 9-1-1 DNA damage sensor complex > component RAD9 (1); DNA damage response > DNA damage sensing and signalling > DNA damage checkpoint activation > 9-1-1 DNA damage sensor complex > component RAD1-LIKE (1); DNA damage response > DNA damage sensing and signalling > DNA damage checkpoint activation > 9-1-1 DNA damage sensor complex > component HUS1 (1)
